Organism: Capsicum annuum
Source: MapMan bin assignment (PLAZA 5.0)

Genes assigned to this bin (5):
CAN.G1186.8, CAN.G463.5, CAN.G503.12, CAN.G694.26, CAN.G784.2

MapMan bin: Protein modification > phosphorylation > protein tyrosine phosphatase (PTP) superfamily > atypical PTP phosphatase (PFA-DSP)
Identifier: 18.4.24.4
Parent bin: Protein modification > phosphorylation > protein tyrosine phosphatase (PTP) superfamily
